Organism: Homo sapiens
Evidence: text mining, prediction, high-throughput screens or automatic expansion of pathway diagrams; not curated as such by hand

Text-mined or predicted regulation:
- E2F4 (Transcription factor E2F4) regulates transcription of [this gene product] [HTRIdb, PAZAR, DoRothEA confidence D; PMID 17531812]
- Transcription factors without a cited paper, each regulates transcription of [this gene product]: CTCF, E2F1, EGR1, GATA3, STAT1, TFAP2C [PAZAR, DoRothEA confidence D]; E2F6 [ENCODE-proximal]; SNAPC4 [ReMap, DoRothEA confidence D]

Target: LACC1
Identifier: Q8IV20
Protein name: Purine nucleoside phosphorylase LACC1